Organism: Cajanus cajan
Source: PlantRegMap
Method: promoter motif matches that lie in conserved elements or pass the FunTFBS conservation filter

Targets with a functional binding site (FunTFBS) (94):
C.cajan_01992, C.cajan_27975, C.cajan_33234, C.cajan_00948, C.cajan_24396, C.cajan_04010, C.cajan_19594, C.cajan_35494, C.cajan_30846, C.cajan_46489, C.cajan_31473, C.cajan_36182, C.cajan_01681, C.cajan_14273, C.cajan_43887, C.cajan_12585, C.cajan_23139, C.cajan_43277, C.cajan_18873, C.cajan_09334, C.cajan_21451, C.cajan_08541, C.cajan_11208, C.cajan_42066, C.cajan_28222,
C.cajan_13995, C.cajan_09753, C.cajan_04520, C.cajan_18880, C.cajan_43875, C.cajan_13650, C.cajan_06909, C.cajan_39389, C.cajan_15639, C.cajan_35449, C.cajan_19797, C.cajan_12980, C.cajan_09456, C.cajan_08519, C.cajan_29209, C.cajan_05521, C.cajan_19499, C.cajan_15585, C.cajan_39449, C.cajan_13244, C.cajan_26473, C.cajan_05246, C.cajan_14459, C.cajan_09246, C.cajan_09659,
C.cajan_34662, C.cajan_13500, C.cajan_19591, C.cajan_10680, C.cajan_27397, C.cajan_19559, C.cajan_41501, C.cajan_20753, C.cajan_23059, C.cajan_17386, C.cajan_27922, C.cajan_32386, C.cajan_18220, C.cajan_00461, C.cajan_11719, C.cajan_09569, C.cajan_05965, C.cajan_01728, C.cajan_03109, C.cajan_03771, C.cajan_27292, C.cajan_00676, C.cajan_28918, C.cajan_17974, C.cajan_18968,
C.cajan_04790, C.cajan_23806, C.cajan_26812, C.cajan_38901, C.cajan_21193, C.cajan_04071, C.cajan_24676, C.cajan_40875, C.cajan_25129, C.cajan_00569, C.cajan_37778, C.cajan_22885, C.cajan_12897, C.cajan_08483, C.cajan_22902, C.cajan_38484, C.cajan_41726, C.cajan_24194, C.cajan_37971

Targets with a motif in a conserved element (198):
C.cajan_28145, C.cajan_13115, C.cajan_18291, C.cajan_12750, C.cajan_23483, C.cajan_35272, C.cajan_39155, C.cajan_19114, C.cajan_26894, C.cajan_00325, C.cajan_24711, C.cajan_18581, C.cajan_11218, C.cajan_07466, C.cajan_34550, C.cajan_25048, C.cajan_09343, C.cajan_11935, C.cajan_21351, C.cajan_42970, C.cajan_16934, C.cajan_18746, C.cajan_25446, C.cajan_13965, C.cajan_17291,
C.cajan_25697, C.cajan_31687, C.cajan_26832, C.cajan_26929, C.cajan_07512, C.cajan_46501, C.cajan_39059, C.cajan_44585, C.cajan_22737, C.cajan_09593, C.cajan_38030, C.cajan_34267, C.cajan_14469, C.cajan_28038, C.cajan_07296, C.cajan_01760, C.cajan_27113, C.cajan_20837, C.cajan_29308, C.cajan_22862, C.cajan_09966, C.cajan_10711, C.cajan_35523, C.cajan_25859, C.cajan_41379,
C.cajan_36042, C.cajan_08059, C.cajan_04139, C.cajan_03628, C.cajan_19022, C.cajan_36398, C.cajan_42712, C.cajan_25957, C.cajan_26147, C.cajan_05519, C.cajan_09591, C.cajan_39111, C.cajan_02435, C.cajan_15091, C.cajan_20131, C.cajan_38146, C.cajan_00418, C.cajan_04863, C.cajan_28794, C.cajan_05296, C.cajan_38486, C.cajan_14592, C.cajan_14027, C.cajan_45642, C.cajan_26010,
C.cajan_29384, C.cajan_38535, C.cajan_41473, C.cajan_32902, C.cajan_31769, C.cajan_22858, C.cajan_09160, C.cajan_17016, C.cajan_41346, C.cajan_18365, C.cajan_25460, C.cajan_05266, C.cajan_31302, C.cajan_10459, C.cajan_08167, C.cajan_41470, C.cajan_14383, C.cajan_36645, C.cajan_29774, C.cajan_29254, C.cajan_12062, C.cajan_31006, C.cajan_08474, C.cajan_01673, C.cajan_39923,
C.cajan_13635, C.cajan_41392, C.cajan_22702, C.cajan_00545, C.cajan_14031, C.cajan_32186, C.cajan_31885, C.cajan_12321, C.cajan_02616, C.cajan_12503, C.cajan_31635, C.cajan_30557, C.cajan_17863, C.cajan_11985, C.cajan_06280, C.cajan_18078, C.cajan_23502, C.cajan_22535, C.cajan_25851, C.cajan_47305, C.cajan_28125, C.cajan_14375, C.cajan_34452, C.cajan_05237, C.cajan_16745,
C.cajan_15697, C.cajan_40644, C.cajan_03534, C.cajan_26149, C.cajan_15156, C.cajan_38910, C.cajan_08897, C.cajan_23157, C.cajan_22873, C.cajan_17299, C.cajan_11865, C.cajan_01810, C.cajan_10712, C.cajan_01578, C.cajan_36765, C.cajan_35451, C.cajan_19341, C.cajan_34784, C.cajan_05980, C.cajan_23171, C.cajan_04305, C.cajan_20988, C.cajan_22439, C.cajan_43019, C.cajan_17057,
C.cajan_09084, C.cajan_45444, C.cajan_00073, C.cajan_30334, C.cajan_00377, C.cajan_47041, C.cajan_39050, C.cajan_08166, C.cajan_02975, C.cajan_17066, C.cajan_07014, C.cajan_20954, C.cajan_35797, C.cajan_05681, C.cajan_12526, C.cajan_36303, C.cajan_07221, C.cajan_26810, C.cajan_13084, C.cajan_14416, C.cajan_19653, C.cajan_11835, C.cajan_04094, C.cajan_33425, C.cajan_33424,
C.cajan_12270, C.cajan_32924, C.cajan_43040, C.cajan_39983, C.cajan_29959, C.cajan_43952, C.cajan_22517, C.cajan_32506, C.cajan_34081, C.cajan_10671, C.cajan_10703, C.cajan_11850, C.cajan_28947, C.cajan_31253, C.cajan_00680, C.cajan_25026, C.cajan_13630, C.cajan_27989, C.cajan_07197, C.cajan_34764, C.cajan_39921, C.cajan_40618, C.cajan_24646

Regulon: C.cajan_12636 targets
